# Snrnp200
Organism: Mus musculus (translated from human by orthology)
Evidence: text mining, prediction, high-throughput screens or automatic expansion of pathway diagrams; not curated as such by hand
Identifier: Q6P4T2
Protein name: U5 small nuclear ribonucleoprotein 200 kDa helicase

Text-mined or predicted regulation:
1. Prkacb (cAMP-dependent protein kinase catalytic subunit beta) acts on Snrnp200 [NetworKIN; PMID 17570479]
2. Transcription factors without a cited paper, each regulates transcription of Snrnp200: Cebpa, E2f4, Ets1, Mitf [PAZAR, DoRothEA confidence D]; Ctcf, Ep300, Foxa1, Foxa2, Rad21 [ENCODE-distal]; Gabpa [ENCODE-proximal]; Glyr1, Znf639 [ReMap, DoRothEA confidence D]; Nr2c2 [ARACNe-GTEx, HOCOMOCO, ReMap, DoRothEA confidence B]
3. Phosphorylation at Ser756 by Prkacb [KEA; PMID 17570479]